Organism: Dysgonomonas hofstadii. Proteins placed by automatic annotation (unreviewed entries).

Sub-pathway: UDP-alpha-D-glucuronate from UDP-alpha-D-glucose
Step 1 of 1: UDP-glucose 6-dehydrogenase (EC 1.1.1.22). Genes: GGR21_002564 (A0A840CR83)
  UDP-alpha-D-glucose + 2 NAD(+) + H2O = UDP-alpha-D-glucuronate + 2 NADH + 3 H(+) [RHEA:23596]

Pathway: UDP-alpha-D-glucuronate biosynthesis (nucleotide-sugar biosynthesis) in Dysgonomonas hofstadii.
